Organism: Zostera marina
Source: MapMan bin assignment (PLAZA 5.0)

Component SGF11 (1):
Zosma02g07240

Component UBP22 (1):
Zosma01g32530

Component SUS1/ENY2 (1):
Zosma136g00080

MapMan bin: RNA biosynthesis > RNA polymerase II-dependent transcription > transcription co-activation > SAGA complex > DUB histone deubiquitinating module
Identifier: 15.3.4.3.2
Parent bin: RNA biosynthesis > RNA polymerase II-dependent transcription > transcription co-activation > SAGA complex
Child terms with annotated genes: RNA biosynthesis > RNA polymerase II-dependent transcription > transcription co-activation > SAGA complex > DUB histone deubiquitinating module > component SGF11 (1); RNA biosynthesis > RNA polymerase II-dependent transcription > transcription co-activation > SAGA complex > DUB histone deubiquitinating module > component UBP22 (1); RNA biosynthesis > RNA polymerase II-dependent transcription > transcription co-activation > SAGA complex > DUB histone deubiquitinating module > component SUS1/ENY2 (1)
